Aromatic Compounds Degradation, B Ketoadipate pathway in Marinobacter segnicrescens CGMCC 1 6489
Subsystem of EMBL GEMs Marinobacter segnicrescens CGMCC 1 6489, a genome-scale metabolic model of Marinobacter segnicrescens CGMCC 1 6489. It holds 5 reactions and 1 gene.
The model file names no subsystems; reactions are grouped by the subsystem or pathway that their identifiers have in BiGG, VMH, KEGG or MetaCyc, so a group may be only a fragment of its pathway.

reaction | equation | compartment | EC | gene rule | PMID
PCADYOX: Protocatechuate 3 4 dioxygenase | O2 + 3,4-Dihydroxybenzoate -> 2 H+ + Cis,cis-Butadiene-1,2,4-tricarboxylate | cytosol | 1.13.11.3 | - | -
MUCCY_kt: MUCCY kt | H+ + Cis,cis-Butadiene-1,2,4-tricarboxylate -> 4-Carboxymuconolactone | cytosol | 5.5.1.2 | - | -
4CMLCL_kt: 4CMLCL kt | H+ + 4-Carboxymuconolactone -> CO2 + 5-Oxo-4,5-dihydrofuran-2-acetate | cytosol | 4.1.1.44 | - | -
OXOAEL: 3-oxoadipate enol-lactone hydrolase | H2O + 5-Oxo-4,5-dihydrofuran-2-acetate -> H+ + 3-Oxoadipate | cytosol | 3.1.1.24 | WP_091852176.1 | -
3OADPCOAT: 3-oxoadipate CoA-transferase | Succinyl-CoA + 3-Oxoadipate -> 3-Oxoadipyl-CoA + Succinate | cytosol | 2.8.3.6 | - | -